ecModel_batch (Yeast-Species-GEMs, ec_Tetrapisispora_phaffii_GEM): Glycine, serine and threonine metabolism
Organism: Tetrapisispora phaffii
59 reactions and 35 genes.

1. 4-hydroxy-L-threonine synthase, EC 4.2.3.1
   4-(phosphonooxy)-L-threonine + H2O => 4-hydroxy-L-threonine + phosphate  (cytoplasm)
   Genes: THR4

2. alanine glyoxylate aminotransferase, EC 2.6.1.44
   glyoxylate + L-alanine => L-glycine + pyruvate  (cytoplasm)
   Genes: AGX1

3. glycine hydroxymethyltransferase (reversible), EC 2.1.2.1
   5,10-methylenetetrahydrofolate + H2O + L-glycine => L-serine + THF  (cytoplasm)
   Genes: SHM2

4. glycine hydroxymethyltransferase, EC 2.1.2.1
   L-serine + THF => 5,10-methylenetetrahydrofolate + H2O + L-glycine  (cytoplasm)
   Genes: SHM2

5. L-serine deaminase, EC 4.3.1.17, 4.3.1.19
   L-serine => ammonium + pyruvate  (cytoplasm)
   Genes: CHA1

6. L-serine dehydrogenase, EC 1.1.1.381
   L-serine + NADP(+) => H+ + L-alpha-formylglycine + NADPH  (cytoplasm)
   Genes: YMR226C

7. cystathionine beta-synthase (No1)
   L-homocysteine + L-serine + 1.292e-05 prot_I2H4B3 => H2O + L-cystathionine  (cytoplasm)
   Genes: CYS4

8. cystathionine g-lyase, EC 4.4.1.1
   H2O + L-cystathionine => 2-oxobutanoate + ammonium + L-cysteine  (cytoplasm)
   Genes: CYS3

9. O-succinylhomoserine lyase (L-cysteine), EC 4.4.1.1
   L-cysteine + O-succinyl-L-homoserine => H+ + L-cystathionine + succinate  (cytoplasm)
   Genes: YLL058W or YML082W or CYS3

10. O-succinylhomoserine lyase (L-cysteine) (reversible), EC 4.4.1.1
   H+ + L-cystathionine + succinate => L-cysteine + O-succinyl-L-homoserine  (cytoplasm)
   Genes: YLL058W or YML082W or CYS3

11. tryptophan synthase (indoleglycerol phosphate) (No1)
   1-C-(indol-3-yl)glycerol 3-phosphate + L-serine + 0.012456 prot_I2GX34 => glyceraldehyde 3-phosphate + H2O + L-tryptophan  (cytoplasm)
   Genes: TRP5

12. sedoheptulose bisphosphatase, EC 3.1.3.37
   sedoheptulose 1,7-bisphosphate => phosphate + sedoheptulose 7-phosphate  (cytoplasm)
   Genes: SHB17

13. aspartate kinase (No1)
   ATP + L-aspartate + 1.2237e-06 prot_I2H3G3 => 4-phospho-L-aspartate + ADP  (cytoplasm)
   Genes: HOM3

14. aspartate-semialdehyde dehydrogenase, EC 1.2.1.11
   4-phospho-L-aspartate + H+ + NADPH => L-aspartate 4-semialdehyde + NADP(+) + phosphate  (cytoplasm)
   Genes: HOM2

15. homoserine dehydrogenase (NADH) (No1)
   H+ + L-aspartate 4-semialdehyde + NADH + 1.2302e-05 prot_I2H587 => L-homoserine + NAD  (cytoplasm)
   Genes: HOM6

16. homoserine kinase, EC 2.7.1.39
   ATP + L-homoserine => ADP + H+ + O-phospho-L-homoserine  (cytoplasm)
   Genes: THR1

17. threonine synthase, EC 4.2.3.1
   H2O + O-phospho-L-homoserine => L-threonine + phosphate  (cytoplasm)
   Genes: THR4

18. L-threonine deaminase, EC 4.3.1.17, 4.3.1.19
   L-threonine => 2-oxobutanoate + ammonium  (cytoplasm)
   Genes: CHA1

19. threonine aldolase, EC 4.1.2.48
   L-threonine => acetaldehyde + L-glycine  (cytoplasm)
   Genes: GLY1

20. homoserine dehydrogenase (NADP) (No1)
   H+ + L-aspartate 4-semialdehyde + NADPH + 1.2302e-05 prot_I2H587 => L-homoserine + NADP(+)  (cytoplasm)
   Genes: HOM6

21. L-allo-threonine dehydrogenase, EC 1.1.1.381
   L-allothreonine + NADP(+) => H+ + L-2-amino-3-oxobutanoate + NADPH  (cytoplasm)
   Genes: YMR226C

22. L-allo-threonine dehydrogenase (reversible), EC 1.1.1.381
   H+ + L-2-amino-3-oxobutanoate + NADPH => L-allothreonine + NADP(+)  (cytoplasm)
   Genes: YMR226C

23. L-allo-threonine aldolase, EC 4.1.2.48
   L-allothreonine => acetaldehyde + L-glycine  (cytoplasm)
   Genes: GLY1

24. L-threonine deaminase (No1)
   L-threonine [mitochondrion] + 9.6787e-07 prot_I2H1Q1 [cytoplasm] => 2-oxobutanoate [mitochondrion] + ammonium [mitochondrion]
   Genes: ILV1

25. pyruvate dehydrogenase (No1)
   CoA [mitochondrion] + NAD [mitochondrion] + pyruvate [mitochondrion] + 3.9739e-06 prot_I2H308 [cytoplasm] + 3.9739e-06 prot_I2GXC8 [cytoplasm] + 3.9739e-06 prot_I2GZN5 [cytoplasm] + 3.9739e-06 prot_I2H6C2 [cytoplasm] + 3.9739e-06 prot_I2H752 [cytoplasm] => acetyl-CoA [mitochondrion] + CO2 [mitochondrion] + NADH [mitochondrion]
   Genes: PDB1 and PDA1 and LPD1 and PDX1 and LAT1

26. tetrahydrofolate aminomethyltransferase (No1)
   5,10-methenyl-THF [mitochondrion] + H2O [mitochondrion] + 3.0899e-07 prot_I2H308 [cytoplasm] + 3.0899e-07 prot_I2H426 [cytoplasm] + 3.0899e-07 prot_I2H6V4 [cytoplasm] + 3.0899e-07 prot_I2H784 [cytoplasm] => 5-formyltetrahydrofolic acid [mitochondrion] + H+ [mitochondrion]
   Genes: GCV3 and GCV1 and LPD1 and GCV2

27. PS synthase (1-16:0, 2-16:1), ER membrane (No1)
   CDP-diacylglycerol (1-16:0, 2-16:1) [endoplasmic reticulum membrane] + L-serine [endoplasmic reticulum membrane] + 0.00017921 prot_I2H1N0 [cytoplasm] => H+ [endoplasmic reticulum membrane] + CMP [endoplasmic reticulum membrane] + phosphatidyl-L-serine (1-16:0, 2-16:1) [endoplasmic reticulum membrane]
   Genes: CHO1

28. PS synthase (1-16:1, 2-16:1), ER membrane (No1)
   CDP-diacylglycerol (1-16:1, 2-16:1) [endoplasmic reticulum membrane] + L-serine [endoplasmic reticulum membrane] + 0.00017921 prot_I2H1N0 [cytoplasm] => H+ [endoplasmic reticulum membrane] + CMP [endoplasmic reticulum membrane] + phosphatidyl-L-serine (1-16:1, 2-16:1) [endoplasmic reticulum membrane]
   Genes: CHO1

29. PS synthase (1-18:0, 2-16:1), ER membrane (No1)
   CDP-diacylglycerol (1-18:0, 2-16:1) [endoplasmic reticulum membrane] + L-serine [endoplasmic reticulum membrane] + 0.00017921 prot_I2H1N0 [cytoplasm] => H+ [endoplasmic reticulum membrane] + CMP [endoplasmic reticulum membrane] + phosphatidyl-L-serine (1-18:0, 2-16:1) [endoplasmic reticulum membrane]
   Genes: CHO1

30. PS synthase (1-18:1, 2-16:1), ER membrane (No1)
   CDP-diacylglycerol (1-18:1, 2-16:1) [endoplasmic reticulum membrane] + L-serine [endoplasmic reticulum membrane] + 0.00017921 prot_I2H1N0 [cytoplasm] => H+ [endoplasmic reticulum membrane] + CMP [endoplasmic reticulum membrane] + phosphatidyl-L-serine (1-18:1, 2-16:1) [endoplasmic reticulum membrane]
   Genes: CHO1

31. PS synthase (1-16:0, 2-18:1), ER membrane (No1)
   CDP-diacylglycerol (1-16:0, 2-18:1) [endoplasmic reticulum membrane] + L-serine [endoplasmic reticulum membrane] + 0.00017921 prot_I2H1N0 [cytoplasm] => H+ [endoplasmic reticulum membrane] + CMP [endoplasmic reticulum membrane] + phosphatidyl-L-serine (1-16:0, 2-18:1) [endoplasmic reticulum membrane]
   Genes: CHO1

32. PS synthase (1-16:1, 2-18:1), ER membrane (No1)
   CDP-diacylglycerol (1-16:1, 2-18:1) [endoplasmic reticulum membrane] + L-serine [endoplasmic reticulum membrane] + 0.00017921 prot_I2H1N0 [cytoplasm] => H+ [endoplasmic reticulum membrane] + CMP [endoplasmic reticulum membrane] + phosphatidyl-L-serine (1-16:1, 2-18:1) [endoplasmic reticulum membrane]
   Genes: CHO1

33. PS synthase (1-18:0, 2-18:1), ER membrane (No1)
   CDP-diacylglycerol (1-18:0, 2-18:1) [endoplasmic reticulum membrane] + L-serine [endoplasmic reticulum membrane] + 0.00017921 prot_I2H1N0 [cytoplasm] => H+ [endoplasmic reticulum membrane] + CMP [endoplasmic reticulum membrane] + phosphatidyl-L-serine (1-18:0, 2-18:1) [endoplasmic reticulum membrane]
   Genes: CHO1

34. PS synthase (1-18:1, 2-18:1), ER membrane (No1)
   CDP-diacylglycerol (1-18:1, 2-18:1) [endoplasmic reticulum membrane] + L-serine [endoplasmic reticulum membrane] + 0.00017921 prot_I2H1N0 [cytoplasm] => H+ [endoplasmic reticulum membrane] + CMP [endoplasmic reticulum membrane] + phosphatidyl-L-serine (1-18:1, 2-18:1) [endoplasmic reticulum membrane]
   Genes: CHO1

35. phosphoserine phosphatase (L-serine), EC 3.1.3.3
   3-phospho-serine + H2O => L-serine + phosphate  (cytoplasm)
   Genes: SER2

36. 5-aminolevulinate synthase (No1)
   H+ [mitochondrion] + L-glycine [mitochondrion] + succinyl-CoA [mitochondrion] + 0.00042215 prot_I2GUZ1 [cytoplasm] => 5-aminolevulinate [mitochondrion] + CO2 [mitochondrion] + CoA [mitochondrion]
   Genes: HEM1

37. diphosphoglyceromutase (No1)
   1,3-bisphospho-D-glycerate + 5.2411e-07 prot_I2H153 => 2,3-bisphospho-D-glyceric acid + H+  (cytoplasm)
   Genes: GPM1

38. diphosphoglyceromutase (reversible) (No1)
   2,3-bisphospho-D-glyceric acid + H+ + 5.2411e-07 prot_I2H153 => 1,3-bisphospho-D-glycerate  (cytoplasm)
   Genes: GPM1

39. glycine cleavage system (No1)
   L-glycine [mitochondrion] + NAD [mitochondrion] + THF [mitochondrion] + 3.0899e-07 prot_I2H308 [cytoplasm] + 3.0899e-07 prot_I2H426 [cytoplasm] + 3.0899e-07 prot_I2H6V4 [cytoplasm] + 3.0899e-07 prot_I2H784 [cytoplasm] => 5,10-methylenetetrahydrofolate [mitochondrion] + ammonium [mitochondrion] + CO2 [mitochondrion] + NADH [mitochondrion]
   Genes: GCV3 and GCV1 and LPD1 and GCV2

40. glycine hydroxymethyltransferase (reversible) (No1)
   5,10-methylenetetrahydrofolate [mitochondrion] + H2O [mitochondrion] + L-glycine [mitochondrion] + 1.7581e-05 prot_I2H674 [cytoplasm] => L-serine [mitochondrion] + THF [mitochondrion]
   Genes: SHM1

41. glycine hydroxymethyltransferase (No1)
   L-serine [mitochondrion] + THF [mitochondrion] + 1.8519e-05 prot_I2H674 [cytoplasm] => 5,10-methylenetetrahydrofolate [mitochondrion] + H2O [mitochondrion] + L-glycine [mitochondrion]
   Genes: SHM1

42. glycine-cleavage complex (lipoamide) (No1)
   H+ [mitochondrion] + L-glycine [mitochondrion] + lipoamide [mitochondrion] + 4.2801e-07 prot_I2H308 [cytoplasm] + 4.2801e-07 prot_I2H426 [cytoplasm] + 4.2801e-07 prot_I2H6V4 [cytoplasm] + 4.2801e-07 prot_I2H784 [cytoplasm] => CO2 [mitochondrion] + S(8)-aminomethyldihydrolipoamide [mitochondrion]
   Genes: GCV3 and GCV1 and LPD1 and GCV2

43. glycine-cleavage system (lipoamide) (No1)
   S(8)-aminomethyldihydrolipoamide [mitochondrion] + THF [mitochondrion] + 3.0899e-07 prot_I2H308 [cytoplasm] + 3.0899e-07 prot_I2H426 [cytoplasm] + 3.0899e-07 prot_I2H6V4 [cytoplasm] + 3.0899e-07 prot_I2H784 [cytoplasm] => 5,10-methylenetetrahydrofolate [mitochondrion] + ammonium [mitochondrion] + dihydrolipoamide [mitochondrion]
   Genes: GCV3 and GCV1 and LPD1 and GCV2

44. glycine-cleavage complex (lipoamide) (arm)
   dihydrolipoamide + NAD => pmet_r_0505  (mitochondrion)
   Genes: (GCV3 and GCV1 and LPD1 and GCV2) or (KGD2 and LPD1 and KGD1)

45. glycine-cleavage complex (lipoamide) (No1)
   3.0899e-07 prot_I2H308 [cytoplasm] + 3.0899e-07 prot_I2H426 [cytoplasm] + 3.0899e-07 prot_I2H6V4 [cytoplasm] + 3.0899e-07 prot_I2H784 [cytoplasm] + pmet_r_0505 [mitochondrion] => H+ [mitochondrion] + lipoamide [mitochondrion] + NADH [mitochondrion]
   Genes: GCV3 and GCV1 and LPD1 and GCV2

46. oxoglutarate dehydrogenase (lipoamide) (No1)
   2-oxoglutarate [mitochondrion] + H+ [mitochondrion] + lipoamide [mitochondrion] + 4.2801e-07 prot_I2H308 [cytoplasm] + 4.2801e-07 prot_I2H4X9 [cytoplasm] + 4.2801e-07 prot_I2H7R0 [cytoplasm] => CO2 [mitochondrion] + S(8)-succinyldihydrolipoamide [mitochondrion]
   Genes: KGD2 and LPD1 and KGD1

47. oxoglutarate dehydrogenase (dihydrolipoamide S-succinyltransferase) (No1)
   CoA [mitochondrion] + S(8)-succinyldihydrolipoamide [mitochondrion] + 3.0899e-07 prot_I2H308 [cytoplasm] + 3.0899e-07 prot_I2H4X9 [cytoplasm] + 3.0899e-07 prot_I2H7R0 [cytoplasm] => dihydrolipoamide [mitochondrion] + succinyl-CoA [mitochondrion]
   Genes: KGD2 and LPD1 and KGD1

48. glycine-cleavage complex (lipoamide) (No2)
   3.0899e-07 prot_I2H308 [cytoplasm] + pmet_r_0505 [mitochondrion] + 3.0899e-07 prot_I2H4X9 [cytoplasm] + 3.0899e-07 prot_I2H7R0 [cytoplasm] => H+ [mitochondrion] + lipoamide [mitochondrion] + NADH [mitochondrion]
   Genes: KGD2 and LPD1 and KGD1

49. glycine-cleavage complex (lipoylprotein) (No1)
   H+ [mitochondrion] + L-glycine [mitochondrion] + lipoylprotein [mitochondrion] + 3.0899e-07 prot_I2H308 [cytoplasm] + 3.0899e-07 prot_I2H426 [cytoplasm] + 3.0899e-07 prot_I2H6V4 [cytoplasm] + 3.0899e-07 prot_I2H784 [cytoplasm] => CO2 [mitochondrion] + S(8)-aminomethyldihydrolipoylprotein [mitochondrion]
   Genes: GCV3 and GCV1 and LPD1 and GCV2

50. glycine-cleavage complex (lipoylprotein) (No1)
   S(8)-aminomethyldihydrolipoylprotein [mitochondrion] + THF [mitochondrion] + 3.0899e-07 prot_I2H308 [cytoplasm] + 3.0899e-07 prot_I2H426 [cytoplasm] + 3.0899e-07 prot_I2H6V4 [cytoplasm] + 3.0899e-07 prot_I2H784 [cytoplasm] => 5,10-methylenetetrahydrofolate [mitochondrion] + ammonium [mitochondrion] + dihydrolipoylprotein [mitochondrion]
   Genes: GCV3 and GCV1 and LPD1 and GCV2

51. glycine-cleavage complex (lipoylprotein) (No1)
   dihydrolipoylprotein [mitochondrion] + NAD [mitochondrion] + 3.0899e-07 prot_I2H308 [cytoplasm] + 3.0899e-07 prot_I2H426 [cytoplasm] + 3.0899e-07 prot_I2H6V4 [cytoplasm] + 3.0899e-07 prot_I2H784 [cytoplasm] => H+ [mitochondrion] + lipoylprotein [mitochondrion] + NADH [mitochondrion]
   Genes: GCV3 and GCV1 and LPD1 and GCV2

52. phosphoglycerate dehydrogenase (No1)
   3-phosphonato-D-glycerate(3-) + NAD + 2.3304e-08 prot_I2H5T4 => 3-phospho-hydroxypyruvate + H+ + NADH  (cytoplasm)
   Genes: SER33

53. phosphoserine transaminase (No1)
   3-phospho-hydroxypyruvate + L-glutamate + 1.225e-05 prot_I2GXA8 => 2-oxoglutarate + 3-phospho-serine  (cytoplasm)
   Genes: SER1

54. phosphoglycerate mutase (arm)
   3-phosphonato-D-glycerate(3-) => pmet_r_0893  (cytoplasm)
   Genes: YOR283W or GPM1

55. phosphoglycerate mutase (No1)
   pmet_r_0893 + 5.2411e-07 prot_I2H2L0 => 2-phospho-D-glyceric acid  (cytoplasm)
   Genes: YOR283W

56. phosphoglycerate mutase (reversible) (arm)
   2-phospho-D-glyceric acid => pmet_r_0893_REV  (cytoplasm)
   Genes: YOR283W or GPM1

57. phosphoglycerate mutase (reversible) (No1)
   5.2411e-07 prot_I2H2L0 + pmet_r_0893_REV => 3-phosphonato-D-glycerate(3-)  (cytoplasm)
   Genes: YOR283W

58. phosphoglycerate mutase (reversible) (No2)
   5.2411e-07 prot_I2H153 + pmet_r_0893_REV => 3-phosphonato-D-glycerate(3-)  (cytoplasm)
   Genes: GPM1

59. phosphoglycerate mutase (No2)
   5.2411e-07 prot_I2H153 + pmet_r_0893 => 2-phospho-D-glyceric acid  (cytoplasm)
   Genes: GPM1

Genes: THR4, AGX1, HOM2, CYS3, SHM2, THR1, GLY1, YMR226C, CHA1, YLL058W, YML082W, SER2, SHB17, HEM1, HOM3, CYS4, GPM1, GCV3, GCV1, LPD1, GCV2, SHM1, KGD2, KGD1, HOM6, ILV1, SER33, YOR283W, SER1, PDB1, PDA1, PDX1, LAT1, TRP5, CHO1